Phenylalanine metabolism in Paraclostridium bifermentans Cbm
Subsystem of AGORA2 Paraclostridium bifermentans Cbm, a genome-scale metabolic model of Paraclostridium bifermentans Cbm, version 2.01. It holds 9 reactions and 8 genes.
Reactions are grouped by the subsystem they have in other AGORA2 strains.

1. 3-deoxy-D-arabino-heptulosonate 7-phosphate synthetase (DDPA), EC 4.1.2.15
   D-Erythrose 4-phosphate + H2O + Phosphoenolpyruvate -> 2-Dehydro-3-deoxy-D-arabino-heptonate 7-phosphate + phosphate  (cytoplasm)
   Genes: Paraclostridium_bifermentans_Cbm__.RAST.CDS.754 and unknown genes

2. 3-dehydroquinate synthase (DHQS), EC 4.2.3.4
   2-Dehydro-3-deoxy-D-arabino-heptonate 7-phosphate -> 3-Dehydroquinate + phosphate  (cytoplasm)
   Genes: Paraclostridium_bifermentans_Cbm__.RAST.CDS.2710

3. 3-dehydroquinate dehydratase, irreversible (DHQTi), EC 4.2.1.10
   3-Dehydroquinate -> 3-Dehydroshikimate + H2O  (cytoplasm)
   Genes: Paraclostridium_bifermentans_Cbm__.RAST.CDS.2857

4. shikimate dehydrogenase (SHK3Dr), EC 1.1.1.25
   3-Dehydroshikimate + H+ + NADPH <-> NADP+ + Shikimate  (cytoplasm)
   Genes: Paraclostridium_bifermentans_Cbm__.RAST.CDS.2851

5. shikimate kinase (SHKK), EC 2.7.1.71
   ATP + Shikimate -> ADP + H+ + Shikimate 5-phosphate  (cytoplasm)
   Genes: Paraclostridium_bifermentans_Cbm__.RAST.CDS.2856

6. 3-phosphoshikimate 1-carboxyvinyltransferase (PSCVT), EC 2.5.1.19
   Phosphoenolpyruvate + Shikimate 5-phosphate <-> 5-O-(1-Carboxyvinyl)-3-phosphoshikimate + phosphate  (cytoplasm)
   Genes: Paraclostridium_bifermentans_Cbm__.RAST.CDS.2711

7. chorismate synthase (CHORS), EC 4.2.3.5
   5-O-(1-Carboxyvinyl)-3-phosphoshikimate -> chorismate + phosphate  (cytoplasm)
   Genes: Paraclostridium_bifermentans_Cbm__.RAST.CDS.2709

8. L-arogenate:2-oxoglutarate aminotransferase (LARGNAT), EC 2.6.1.57
   L-Arogenate + Oxaloacetate <-> L-aspartate + Prephenate  (cytoplasm)
   Genes: Paraclostridium_bifermentans_Cbm__.RAST.CDS.2883

9. Phenylalanine Transaminase (PHETA1), EC 2.6.1.1, 2.6.1.42, 2.6.1.5, 2.6.1.57, 2.6.1.58, 2.6.1.9
   2-Oxoglutarate + L-phenylalanine <-> L-glutamate + keto-phenylpyruvate  (cytoplasm)
   Genes: Paraclostridium_bifermentans_Cbm__.RAST.CDS.2883